A KEGG organism pathway
Organism: Halopseudomonas phragmitis (Prokaryotes > Bacteria > other Gammaproteobacteria > Halopseudomonas)
The steps and any description are KEGG's general ones. This genome's genes are matched to them by orthology.
Only part of this genome's gene assignments is listed here.

Reaction sequence 1
1. L-Serine => O-Acetyl-L-serine. L-Serine + Acetyl-CoA <=> O-Acetyl-L-serine + CoA (R00586, EC 2.3.1.30). Catalysed by serine O-acetyltransferase: BVH74_08045.
2. O-Acetyl-L-serine + Hydrogen sulfide => L-Cysteine. O-Acetyl-L-serine + Hydrogen sulfide <=> L-Cysteine + Acetate (R00897, EC 2.5.1.47). Catalysed by cysteine synthase: BVH74_14550.

Further reactions
Sulfate <=> Adenylyl sulfate. ATP + Sulfate <=> Diphosphate + Adenylyl sulfate (R00529, EC 2.7.7.4). Catalysed by bifunctional enzyme CysN/CysC: BVH74_00965; sulfate adenylyltransferase subunit 2: BVH74_00970.
Adenylyl sulfate => 3'-Phosphoadenylyl sulfate. ATP + Adenylyl sulfate <=> ADP + 3'-Phosphoadenylyl sulfate (R00509, EC 2.7.1.25). Catalysed by bifunctional enzyme CysN/CysC: BVH74_00965.
O-Succinyl-L-homoserine + Hydrogen sulfide => Succinate + L-Homocysteine. O-Succinyl-L-homoserine + Hydrogen sulfide <=> L-Homocysteine + Succinate (R01288, EC 2.5.1.-). Catalysed by O-succinylhomoserine sulfhydrylase: BVH74_14675.

Other genes on the map
BVH74_07555: sulfate transporter subunit [K23163]

The pathway described above: Sulfur metabolism - Halopseudomonas phragmitis
KEGG pathway ppha00920
Class: Metabolism > Energy metabolism

Modules complete in this genome
Cysteine biosynthesis, serine => cysteine (M00021)
